1-deoxy-D-xylulose 5-phosphate biosynthesis in Mycolicibacterium hippocampi

Class: Metabolic intermediate biosynthesis. Proteins placed by automatic annotation (unreviewed entries).

Sub-pathway: 1-deoxy-D-xylulose 5-phosphate from D-glyceraldehyde 3-phosphate and pyruvate
Step 1 of 1: 1-deoxy-D-xylulose-5-phosphate synthase (EC 2.2.1.7). Genes: dxs (MHIP_32230, A0A7I9ZNV1), dxs (HLY00_3305, A0A850PVZ1)
  D-glyceraldehyde 3-phosphate + pyruvate + H(+) = 1-deoxy-D-xylulose 5-phosphate + CO2 [RHEA:12605]
